Organism: Oryza sativa Japonica Group
Source: MapMan bin assignment (MapMan store resource 541)

Glycinebetaine biosynthesis (3):
LOC4336081, LOC4345606, LOC9272377

MapMan bin: Secondary metabolism > betaines
Identifier: 9.3
Parent bin: Secondary metabolism
Child terms with annotated genes: Secondary metabolism > betaines > glycinebetaine biosynthesis (3)
